EMBL GEMs Lactobacillus kullabergensis Biut2: Threonine and Lysine Metabolism
Organism: Lactobacillus kullabergensis Biut2
9 reactions and 8 genes.
The model file names no subsystems; reactions are grouped by the subsystem or pathway that their identifiers have in BiGG, VMH, KEGG or MetaCyc, so a group may be only a fragment of its pathway.

reaction | equation | compartment | EC | gene rule | PMID
ASAD: Aspartate-semialdehyde dehydrogenase | L-Aspartate 4-semialdehyde + NADP+ + Phosphate ⇌ 4-Phospho-L-aspartate + H+ + NADPH | cytosol | 1.2.1.11 | WP_045928782.1 | -
ASPK: Aspartate kinase | L-Aspartate + ATP ⇌ 4-Phospho-L-aspartate + ADP | cytosol | 2.7.2.4 | WP_045928789.1 | -
DHDPS: Dihydrodipicolinate synthase | L-Aspartate 4-semialdehyde + Pyruvate → 2,3-Dihydrodipicolinate + H+ + 2 H2O | cytosol | - | WP_045928785.1 or WP_084600367.1 | -
DHDPRy: Dihydrodipicolinate reductase (NADPH) | 2,3-Dihydrodipicolinate + H+ + NADPH → NADP+ + 2,3,4,5-Tetrahydrodipicolinate | cytosol | 1.3.1.26 | WP_045928784.1 | -
THDPS: Tetrahydrodipicolinate succinylase | H2O + Succinyl-CoA + 2,3,4,5-Tetrahydrodipicolinate → CoA + N-Succinyl-2-L-amino-6-oxoheptanedioate | cytosol | 2.3.1.117 | - | -
SDPTA: Succinyldiaminopimelate transaminase | 2-Oxoglutarate + N-Succinyl-LL-2,6-diaminoheptanedioate ⇌ L-Glutamate + N-Succinyl-2-L-amino-6-oxoheptanedioate | cytosol | 2.6.1.17 | - | -
SDPDS: Succinyl-diaminopimelate desuccinylase | H2O + N-Succinyl-LL-2,6-diaminoheptanedioate → LL-2,6-Diaminoheptanedioate + Succinate | cytosol | 3.5.1.18 | WP_045928618.1 | -
DAPE: Diaminopimelate epimerase | LL-2,6-Diaminoheptanedioate ⇌ Meso-2,6-Diaminoheptanedioate | cytosol | 5.1.1.7 | WP_045928790.1 | -
DAPDC: Diaminopimelate decarboxylase | Meso-2,6-Diaminoheptanedioate + H+ → CO2 + L-Lysine | cytosol | 4.1.1.20 | WP_045928788.1 | -

Genes: WP_045928782.1, WP_045928789.1, WP_045928788.1, WP_045928790.1, WP_045928784.1, WP_045928785.1, WP_084600367.1, WP_045928618.1